Complex: Predicted complex C8orf58-CA5A-CGB2-DEFB104A and others
Organism: Homo sapiens
Complex Portal accession: CPX-17648

Components:
- CA5A (Carbonic anhydrase 5A, mitochondrial, UniProt P35218)
- PITRM1 (Presequence protease, mitochondrial, UniProt Q5JRX3)
- CGB2 (Choriogonadotropin subunit beta variant 2, UniProt Q6NT52)
- C8orf58 (Uncharacterized protein C8orf58, UniProt Q8NAV2)
- DEFB104A (Beta-defensin 104, UniProt Q8WTQ1)
- P2RY11 (P2Y purinoceptor 11, UniProt Q96G91)

hu.MAP: huMAP3_11377.1
Evidence: machine learning method evidence used in automatic assertion (ECO:0008004)